One subsystem of 1776385.3 (emmamglass/ProbioticsAndWomensHealth), a genome-scale metabolic model of Clostridium massiliodielmoense: 11 reactions and 13 genes.
The model file names no subsystems; reactions are grouped by the subsystem or pathway that their identifiers have in BiGG, VMH, KEGG or MetaCyc, so a group may be only a fragment of its pathway.
The model names genes by KEGG entries, such as cbn:CbC4_1998. These are probably homologs, not this organism's own genes.

1. Hydroxymethylpyrimidine Kinase (Phosphorylating), EC 2.7.1.49
   Toxopyrimidine + ATP ⇌ ADP + H+ + 4-Amino-5-phosphomethyl-2-methylpyrimidine  (cytosol)
   Genes: cbn:CbC4_1998

2. Hydroxymethylpyrimidine Phosphokinase, EC 2.7.4.7
   4-Amino-5-phosphomethyl-2-methylpyrimidine + ATP ⇌ 4-Amino-2-methyl-5-diphosphomethylpyrimidine + ADP  (cytosol)
   Genes: cbn:CbC4_1998

3. Tmp-Ppase, EC 2.5.1.3
   H+ + 4-Methyl-5--2-phosphoethyl-thiazole + 4-Amino-2-methyl-5-diphosphomethylpyrimidine ⇌ PPi + Thiamine phosphate  (cytosol)
   Genes: cno:NT01CX_0248

4. Rxnqt-4191.D, EC 3.1.3.-, 3.1.3.100, 3.1.3.2
   Thiamine phosphate + H2O → Thiamin + Phosphate + H+  (cytosol)
   Genes: cno:NT01CX_2238 or psuu:Psuf_007680 or llm:llmg_1854

5. Thiamine Pyrophosphokinase, EC 2.7.6.2
   ATP + Thiamin ⇌ AMP + TPP + H+  (cytosol)
   Genes: cno:NT01CX_2236

6. Thiamin Diphosphate Phosphohydrolase, EC 3.6.1.15
   H2O + TPP ⇌ Phosphate + H+ + Thiamine phosphate  (cytosol)
   Genes: cno:NT01CX_2238 or psuu:Psuf_007680

7. ATP:thiamine phosphotransferase, EC 2.7.1.89
   ADP + Thiamine phosphate → ATP + Thiamin  (cytosol)
   Genes: mii:BTJ40_13585

8. ATP:thiamin-phosphate phosphotransferase, EC 2.7.4.16
   ATP + Thiamine phosphate → ADP + TPP  (cytosol)
   Genes: ebv:F0358_03645

9. Hydroxyethylthiazole Kinase, EC 2.7.1.50
   4-Methyl-5--2-hydroxyethyl-thiazole + ATP ⇌ 4-Methyl-5--2-phosphoethyl-thiazole + ADP + H+  (cytosol)
   Genes: cno:NT01CX_0247 or cba:CLB_2193 or osi:DLJ48_06985

10. 2-(2-carboxy-4-methylthiazol-5-yl)ethyl phosphate isomerase, EC 5.3.99.10
   (2R,5Z)-4-methyl-5-[2-(phosphonatooxy)ethylidene]-2,5-dihydro-1,3-thiazole-2-carboxylate → 2-(2-Carboxy-4-methylthiazol-5-yl)ethyl phosphate  (cytosol)
   Genes: cno:NT01CX_1504

11. 1-Deoxy-D-Xylulose-5-Phosphate Synthase, EC 2.2.1.7
   Pyruvate + H+ + Glyceraldehyde3-phosphate → CO2 + 1-deoxy-D-xylulose5-phosphate  (cytosol)
   Genes: cno:NT01CX_1983

Subsystem: Thiamine metabolism